A KEGG organism pathway
Organism: Hypericibacter terrae (Prokaryotes > Bacteria > Alphaproteobacteria > Hypericibacter)
Derived from the reference map by orthology, which does not show that the pathway is active here.

Reaction sequence 1:
(1) Propanoyl-CoA => (S)-Methylmalonyl-CoA. ATP + Propanoyl-CoA + HCO3- <=> ADP + Orthophosphate + (S)-Methylmalonyl-CoA (R01859, EC 6.4.1.3). Catalysed by propionyl-CoA carboxylase alpha subunit: FRZ44_29070; propionyl-CoA carboxylase beta subunit: FRZ44_29090.
(2) (S)-Methylmalonyl-CoA <=> (R)-Methylmalonyl-CoA. (R)-Methylmalonyl-CoA <=> (S)-Methylmalonyl-CoA (R02765, EC 5.1.99.1). Catalysed by methylmalonyl-CoA/ethylmalonyl-CoA epimerase: FRZ44_24370.
(3) (R)-Methylmalonyl-CoA <=> Succinyl-CoA (R00833, EC 5.4.99.2). Catalysed by methylmalonyl-CoA mutase: FRZ44_45170.

Reaction sequence 2 (genes listed for only part of it):
(1) L-Leucine <=> 4-Methyl-2-oxopentanoate. L-Leucine + 2-Oxoglutarate <=> 4-Methyl-2-oxopentanoate + L-Glutamate (R01090, EC 2.6.1.42). Catalysed by branched-chain amino acid aminotransferase: FRZ44_42200, FRZ44_45250, FRZ44_09690, FRZ44_19140.
(2) 4-Methyl-2-oxopentanoate + Enzyme N6-(lipoyl)lysine => [Dihydrolipoyllysine-residue (2-methylpropanoyl)transferase] S-(3-methylbutanoyl)dihydrolipoyllysine. 4-Methyl-2-oxopentanoate + Thiamin diphosphate <=> 3-Methyl-1-hydroxybutyl-ThPP + CO2 (R07601, EC 1.2.4.4). Catalysed by 2-oxoisovalerate dehydrogenase E1 component: bkdA (FRZ44_43250). Then: 3-Methyl-1-hydroxybutyl-ThPP + Enzyme N6-(lipoyl)lysine <=> [Dihydrolipoyllysine-residue (2-methylpropanoyl)transferase] S-(3-methylbutanoyl)dihydrolipoyllysine + Thiamin diphosphate (R07602, EC 1.2.4.4). Catalysed by 2-oxoisovalerate dehydrogenase E1 component: bkdA.
(3) [Dihydrolipoyllysine-residue (2-methylpropanoyl)transferase] S-(3-methylbutanoyl)dihydrolipoyllysine => 3-Methylbutanoyl-CoA + Enzyme N6-(dihydrolipoyl)lysine. Reaction R04097. No gene is listed for this step.
(4) Enzyme N6-(dihydrolipoyl)lysine => Enzyme N6-(lipoyl)lysine. Enzyme N6-(dihydrolipoyl)lysine + NAD+ <=> Enzyme N6-(lipoyl)lysine + NADH + H+ (R07618, EC 1.8.1.4). Catalysed by dihydrolipoyl dehydrogenase: lpdA (FRZ44_48670), FRZ44_25360.
(5) From the product of step 3: 3-Methylbutanoyl-CoA => 3-Methylcrotonyl-CoA. 3-Methylbutanoyl-CoA + FAD <=> 3-Methylcrotonyl-CoA + FADH2 (R04095, EC 1.3.8.4, 1.3.8.7). Catalysed by acyl-CoA dehydrogenase: FRZ44_29940, caiA (FRZ44_42680), FRZ44_23570, FRZ44_27540, FRZ44_23530, FRZ44_34950, FRZ44_08660; isovaleryl-CoA dehydrogenase: FRZ44_29010.
(6) 3-Methylcrotonyl-CoA => 3-Methylglutaconyl-CoA. ATP + 3-Methylcrotonyl-CoA + HCO3- <=> ADP + Orthophosphate + 3-Methylglutaconyl-CoA (R04138, EC 6.4.1.4). Catalysed by 3-methylcrotonyl-CoA carboxylase alpha subunit: accC (FRZ44_06540); 3-methylcrotonyl-CoA carboxylase beta subunit: mccB (FRZ44_28950).
(7) 3-Methylglutaconyl-CoA <=> (S)-3-Hydroxy-3-methylglutaryl-CoA. (S)-3-Hydroxy-3-methylglutaryl-CoA <=> 3-Methylglutaconyl-CoA + H2O (R02085, EC 4.2.1.18). Catalysed by methylglutaconyl-CoA hydratase: FRZ44_28940.
(8) (S)-3-Hydroxy-3-methylglutaryl-CoA => Acetoacetate. (S)-3-Hydroxy-3-methylglutaryl-CoA <=> Acetyl-CoA + Acetoacetate (R01360, EC 4.1.3.4). Catalysed by hydroxymethylglutaryl-CoA lyase: liuE (FRZ44_28930), hmgL (FRZ44_08510).

Further reactions:
  3-Methyl-2-oxobutanoic acid + Thiamin diphosphate => 2-Methyl-1-hydroxypropyl-ThPP. 3-Methyl-2-oxobutanoic acid + Thiamin diphosphate <=> 2-Methyl-1-hydroxypropyl-ThPP + CO2 (R07599, EC 1.2.4.4). Catalysed by 2-oxoisovalerate dehydrogenase E1 component: bkdA.
  2-Methyl-1-hydroxypropyl-ThPP + Enzyme N6-(lipoyl)lysine <=> [Dihydrolipoyllysine-residue (2-methylpropanoyl)transferase] S-(2-methylpropanoyl)dihydrolipoyllysine + Thiamin diphosphate (R07600, EC 1.2.4.4). Catalysed by 2-oxoisovalerate dehydrogenase E1 component: bkdA.
  (S)-3-Methyl-2-oxopentanoic acid + Thiamin diphosphate => 2-Methyl-1-hydroxybutyl-ThPP. (S)-3-Methyl-2-oxopentanoic acid + Thiamin diphosphate <=> 2-Methyl-1-hydroxybutyl-ThPP + CO2 (R07603, EC 1.2.4.4). Catalysed by 2-oxoisovalerate dehydrogenase E1 component: bkdA.
  Enzyme N6-(lipoyl)lysine + 2-Methyl-1-hydroxybutyl-ThPP => [Dihydrolipoyllysine-residue (2-methylpropanoyl)transferase] S-(2-methylbutanoyl)dihydrolipoyllysine + Thiamin diphosphate. 2-Methyl-1-hydroxybutyl-ThPP + Enzyme N6-(lipoyl)lysine <=> [Dihydrolipoyllysine-residue (2-methylpropanoyl)transferase] S-(2-methylbutanoyl)dihydrolipoyllysine + Thiamin diphosphate (R07604, EC 1.2.4.4). Catalysed by 2-oxoisovalerate dehydrogenase E1 component: bkdA.
  (S)-2-Methylbutanoyl-CoA => 2-Methylbut-2-enoyl-CoA. (S)-2-Methylbutanoyl-CoA + Acceptor <=> 2-Methylbut-2-enoyl-CoA + Reduced acceptor (R03172, EC 1.3.8.7). Catalysed by acyl-CoA dehydrogenase: FRZ44_29940, caiA, FRZ44_23570, FRZ44_27540, FRZ44_23530, FRZ44_34950, FRZ44_08660.
  2-Methylbut-2-enoyl-CoA => (2S,3S)-3-Hydroxy-2-methylbutanoyl-CoA. (2S,3S)-3-Hydroxy-2-methylbutanoyl-CoA <=> 2-Methylbut-2-enoyl-CoA + H2O (R04204, EC 4.2.1.17). Catalysed by enoyl-CoA hydratase: FRZ44_53990.
  2-Methylacetoacetyl-CoA => Propanoyl-CoA + Acetyl-CoA. Propanoyl-CoA + Acetyl-CoA <=> CoA + 2-Methylacetoacetyl-CoA (R00927, EC 2.3.1.16). Catalysed by acetyl-CoA acyltransferase: FRZ44_49360.
  Acetyl-CoA <=> Acetoacetyl-CoA. 2 Acetyl-CoA <=> CoA + Acetoacetyl-CoA (R00238, EC 2.3.1.16, 2.3.1.9). Catalysed by acetyl-CoA C-acetyltransferase: FRZ44_29890, FRZ44_52860, yfcY (FRZ44_42340), phbA (FRZ44_06190), atoB (FRZ44_46770); acetyl-CoA acyltransferase: FRZ44_49360.
  2-Methylpropanoyl-CoA => 2-Methylprop-2-enoyl-CoA. 2-Methylpropanoyl-CoA + Acceptor <=> 2-Methylprop-2-enoyl-CoA + Reduced acceptor (R02661, EC 1.3.8.7). Catalysed by acyl-CoA dehydrogenase: FRZ44_29940, caiA, FRZ44_23570, FRZ44_27540, FRZ44_23530, FRZ44_34950, FRZ44_08660.
  2-Methylprop-2-enoyl-CoA => (S)-3-Hydroxyisobutyryl-CoA. 2-Methylprop-2-enoyl-CoA + H2O <=> (S)-3-Hydroxyisobutyryl-CoA (R04224, EC 4.2.1.17). Catalysed by enoyl-CoA hydratase: FRZ44_53990.
  (S)-3-Hydroxyisobutyrate <=> (S)-Methylmalonate semialdehyde. (S)-3-Hydroxyisobutyrate + NAD+ <=> (S)-Methylmalonate semialdehyde + NADH + H+ (R05066, EC 1.1.1.31). Catalysed by 3-hydroxyisobutyrate dehydrogenase: FRZ44_32700, FRZ44_17150, FRZ44_25040.
  (S)-Methylmalonate semialdehyde => Methylmalonate. (S)-Methylmalonate semialdehyde + NAD+ + H2O <=> Methylmalonate + NADH + H+ (R03869, EC 1.2.1.3). Catalysed by aldehyde dehydrogenase (NAD+): FRZ44_08680.
  Methylmalonate => (R)-Methylmalonyl-CoA. Methylmalonate + CoA + ATP <=> (R)-Methylmalonyl-CoA + AMP + Diphosphate (R03383, EC 6.2.1.-). Catalysed by malonyl-CoA/methylmalonyl-CoA synthetase: FRZ44_46990.
  3-Methylcrotonyl-CoA <=> 3-Hydroxyisovaleryl-CoA. 3-Hydroxyisovaleryl-CoA <=> 3-Methylcrotonyl-CoA + H2O (R04137, EC 4.2.1.17). Catalysed by enoyl-CoA hydratase: FRZ44_53990.
  Acetoacetate => Acetoacetyl-CoA. ATP + Acetoacetate + CoA <=> AMP + Diphosphate + Acetoacetyl-CoA (R01357, EC 6.2.1.16). Catalysed by acetoacetyl-CoA synthetase: FRZ44_50740.
  L-Valine <=> 3-Methyl-2-oxobutanoic acid. L-Valine + 2-Oxoglutarate <=> 3-Methyl-2-oxobutanoic acid + L-Glutamate (R01214, EC 2.6.1.42). Catalysed by branched-chain amino acid aminotransferase: FRZ44_42200, FRZ44_45250, FRZ44_09690, FRZ44_19140.
  2-Methyl-3-oxopropanoate => Propanoyl-CoA. 2-Methyl-3-oxopropanoate + CoA + NAD+ <=> Propanoyl-CoA + CO2 + NADH + H+ (R00922, EC 1.2.1.27). Catalysed by malonate-semialdehyde dehydrogenase (acetylating) / methylmalonate-semialdehyde dehydrogenase: mmsA (FRZ44_12790), mmsA (FRZ44_18230).
  L-Isoleucine <=> (S)-3-Methyl-2-oxopentanoic acid. L-Isoleucine + 2-Oxoglutarate <=> (S)-3-Methyl-2-oxopentanoic acid + L-Glutamate (R02199, EC 2.6.1.42). Catalysed by branched-chain amino acid aminotransferase: FRZ44_42200, FRZ44_45250, FRZ44_09690, FRZ44_19140.
  L-3-Aminoisobutanoate <=> (S)-Methylmalonate semialdehyde. L-Alanine + (S)-Methylmalonate semialdehyde <=> Pyruvate + L-3-Aminoisobutanoate (R04187, EC 2.6.1.18). Catalysed by beta-alanine--pyruvate transaminase: FRZ44_29650, FRZ44_11690.

Name of this pathway: Valine, leucine and isoleucine degradation - Hypericibacter terrae
KEGG pathway htq00280
Class: Metabolism > Amino acid metabolism

Modules complete in this genome:
  Propanoyl-CoA metabolism, propanoyl-CoA => succinyl-CoA (M00741)
